D-alanine biosynthesis in Phascolarctobacterium succinatutens YIT 12067

Class: Amino-acid biosynthesis. Proteins placed by automatic annotation (unreviewed entries).

Sub-pathway: D-alanine from L-alanine
Step 1 of 1: alanine racemase (EC 5.1.1.1). Genes: alr (HMPREF9443_00044, E8LB36)
  L-alanine = D-alanine [RHEA:20249]
